MapMan bin: Vesicle trafficking > post-Golgi trafficking > target membrane fusion > membrane fusion complexes > Qa-type SNARE components > SYP3-group component
Species: Avicennia marina
Database: MapMan bin assignment (PLAZA 5.0)
Identifier: 22.3.5.1.1.3
Parent bin: Vesicle trafficking > post-Golgi trafficking > target membrane fusion > membrane fusion complexes > Qa-type SNARE components

Genes assigned to this bin (4):
MSTRG.11743 MSTRG.8319 MSTRG.14003 MSTRG.25877
